A KEGG organism pathway
Organism: Anaerocolumna sedimenticola (Prokaryotes > Bacteria > Clostridia > Anaerocolumna)
Derived from the reference map by orthology, which does not show that the pathway is active here.

Reaction sequence 1:
1) Pyruvate => (S)-2-Acetolactate. (S)-2-Acetolactate + CO2 <=> 2 Pyruvate (R00226, EC 2.2.1.6). Catalysed by acetolactate synthase I/II/III large subunit: ilvB (Ana3638_14435); acetolactate synthase I/III small subunit: ilvN (Ana3638_14130), ilvN (Ana3638_20060).
2) (S)-2-Acetolactate <=> 3-Hydroxy-3-methyl-2-oxobutanoic acid (R05071, EC 1.1.1.86). Catalysed by ketol-acid reductoisomerase: ilvC (Ana3638_20055).
3) 3-Hydroxy-3-methyl-2-oxobutanoic acid <=> (R)-2,3-Dihydroxy-3-methylbutanoate. (R)-2,3-Dihydroxy-3-methylbutanoate + NADP+ <=> 3-Hydroxy-3-methyl-2-oxobutanoic acid + NADPH + H+ (R04440, EC 1.1.1.86). Catalysed by ketol-acid reductoisomerase: ilvC.
  Alternative to steps 2-3: (S)-2-Acetolactate => (R)-2,3-Dihydroxy-3-methylbutanoate. (R)-2,3-Dihydroxy-3-methylbutanoate + NADP+ <=> (S)-2-Acetolactate + NADPH + H+ (R04439, EC 1.1.1.86). Catalysed by ketol-acid reductoisomerase: ilvC.
4) (R)-2,3-Dihydroxy-3-methylbutanoate => 3-Methyl-2-oxobutanoic acid. (R)-2,3-Dihydroxy-3-methylbutanoate <=> 3-Methyl-2-oxobutanoic acid + H2O (R04441, EC 4.2.1.9). Catalysed by dihydroxy-acid dehydratase: Ana3638_05650, ilvD (Ana3638_12025), ilvD (Ana3638_14430).
5) 3-Methyl-2-oxobutanoic acid => L-Valine. L-Valine + 2-Oxoglutarate <=> 3-Methyl-2-oxobutanoic acid + L-Glutamate (R01214, EC 2.6.1.42). Catalysed by branched-chain amino acid aminotransferase: Ana3638_21565.
6) New starting compound: 2-Oxobutanoate => (S)-2-Aceto-2-hydroxybutanoate. Pyruvate + 2-Oxobutanoate <=> (S)-2-Aceto-2-hydroxybutanoate + CO2 (R08648, EC 2.2.1.6). Catalysed by acetolactate synthase I/II/III large subunit: ilvB; acetolactate synthase I/III small subunit: ilvN.
7) (S)-2-Aceto-2-hydroxybutanoate <=> (R)-3-Hydroxy-3-methyl-2-oxopentanoate (R05069, EC 1.1.1.86). Catalysed by ketol-acid reductoisomerase: ilvC.
8) (R)-3-Hydroxy-3-methyl-2-oxopentanoate <=> (R)-2,3-Dihydroxy-3-methylpentanoate. (R)-2,3-Dihydroxy-3-methylpentanoate + NADP+ <=> (R)-3-Hydroxy-3-methyl-2-oxopentanoate + NADPH + H+ (R05068, EC 1.1.1.86). Catalysed by ketol-acid reductoisomerase: ilvC.
9) (R)-2,3-Dihydroxy-3-methylpentanoate => (S)-3-Methyl-2-oxopentanoic acid. (R)-2,3-Dihydroxy-3-methylpentanoate <=> (S)-3-Methyl-2-oxopentanoic acid + H2O (R05070, EC 4.2.1.9). Catalysed by dihydroxy-acid dehydratase: Ana3638_05650, ilvD.
10) (S)-3-Methyl-2-oxopentanoic acid => L-Isoleucine. L-Isoleucine + 2-Oxoglutarate <=> (S)-3-Methyl-2-oxopentanoic acid + L-Glutamate (R02199, EC 2.6.1.42). Catalysed by branched-chain amino acid aminotransferase: Ana3638_21565.

Reaction sequence 2:
1) 3-Methyl-2-oxobutanoic acid + Acetyl-CoA => alpha-Isopropylmalate. alpha-Isopropylmalate + CoA <=> Acetyl-CoA + 3-Methyl-2-oxobutanoic acid + H2O (R01213, EC 2.3.3.13). Catalysed by 2-isopropylmalate synthase: leuA (Ana3638_01955).
2) alpha-Isopropylmalate <=> (2R,3S)-3-Isopropylmalate. alpha-Isopropylmalate <=> 2-Isopropylmaleate + H2O (R03968, EC 4.2.1.33). Catalysed by 3-isopropylmalate/(R)-2-methylmalate dehydratase large subunit: leuC (Ana3638_20030); 3-isopropylmalate/(R)-2-methylmalate dehydratase small subunit: leuD (Ana3638_20025). Then: (2R,3S)-3-Isopropylmalate <=> 2-Isopropylmaleate + H2O (R04001, EC 4.2.1.33). Catalysed by 3-isopropylmalate/(R)-2-methylmalate dehydratase large subunit: leuC; 3-isopropylmalate/(R)-2-methylmalate dehydratase small subunit: leuD.
3) (2R,3S)-3-Isopropylmalate => 4-Methyl-2-oxopentanoate. (2R,3S)-3-Isopropylmalate + NAD+ <=> (2S)-2-Isopropyl-3-oxosuccinate + NADH + H+ (R04426, EC 1.1.1.85). Catalysed by 3-isopropylmalate dehydrogenase: leuB (Ana3638_20035). Then: 4-Methyl-2-oxopentanoate + CO2 <=> (2S)-2-Isopropyl-3-oxosuccinate (R01652). Non-enzymatic.

Reaction sequence 3 (genes listed for only part of it):
1) Pyruvate => (R)-2-Methylmalate. Reaction R07399. No gene is listed for this step.
2) (R)-2-Methylmalate => 2-Methylmaleate. (R)-2-Methylmalate <=> 2-Methylmaleate + H2O (R03896, EC 4.2.1.35). Catalysed by 3-isopropylmalate/(R)-2-methylmalate dehydratase large subunit: leuC; 3-isopropylmalate/(R)-2-methylmalate dehydratase small subunit: leuD.
3) 2-Methylmaleate => D-erythro-3-Methylmalate. 2-Methylmaleate + H2O <=> D-erythro-3-Methylmalate (R03898, EC 4.2.1.35). Catalysed by 3-isopropylmalate/(R)-2-methylmalate dehydratase large subunit: leuC; 3-isopropylmalate/(R)-2-methylmalate dehydratase small subunit: leuD.
4) D-erythro-3-Methylmalate => 2-Oxobutanoate. 2-Oxobutanoate + CO2 + NADH + H+ <=> D-erythro-3-Methylmalate + NAD+ (R00994, EC 1.1.1.85). Catalysed by 3-isopropylmalate dehydrogenase: leuB.

Further reactions:
  L-Threonine => 2-Oxobutanoate. L-Threonine <=> 2-Oxobutanoate + Ammonia (R00996, EC 4.3.1.19). Catalysed by threonine dehydratase: Ana3638_16600.
  L-Leucine <=> 4-Methyl-2-oxopentanoate. L-Leucine + 2-Oxoglutarate <=> 4-Methyl-2-oxopentanoate + L-Glutamate (R01090, EC 2.6.1.42). Catalysed by branched-chain amino acid aminotransferase: Ana3638_21565.

Name of this pathway: Valine, leucine and isoleucine biosynthesis - Anaerocolumna sedimenticola
KEGG pathway anr00290
Class: Metabolism > Amino acid metabolism

Modules complete in this genome:
  Valine/isoleucine biosynthesis, pyruvate => valine / 2-oxobutanoate => isoleucine (M00019)
  Isoleucine biosynthesis, threonine => 2-oxobutanoate => isoleucine (M00570)
  Leucine biosynthesis, 2-oxoisovalerate => 2-oxoisocaproate (M00432)
